# Protein modification > phosphorylation > AGC protein kinase superfamily

Organism: Secale cereale
Source: MapMan bin assignment (PLAZA 5.0)

Protein modification > phosphorylation > AGC protein kinase superfamily > protein kinase (MAST) (2):
GWHGASIY018373, GWHGASIY024135

Protein modification > phosphorylation > AGC protein kinase superfamily > protein kinase (PDK) (1):
GWHGASIY013780

Protein modification > phosphorylation > AGC protein kinase superfamily > protein kinase (AGC-VI/PKA) (3):
- GWHGASIY006487
- GWHGASIY019977
- GWHGASIY026339

Protein modification > phosphorylation > AGC protein kinase superfamily > protein kinase (AGC-VII/NDR) (7):
- GWHGASIY002104
- GWHGASIY018394
- GWHGASIY001573
- GWHGASIY024468
- GWHGASIY004294
- GWHGASIY013733
- GWHGASIY000800

Protein modification > phosphorylation > AGC protein kinase superfamily > protein kinase (AGC-VIII) (27):
GWHGASIY014046 GWHGASIY020211 GWHGASIY038400 GWHGASIY029185 GWHGASIY002868 GWHGASIY020234 GWHGASIY014519 GWHGASIY008768 GWHGASIY014047 GWHGASIY025606 GWHGASIY026816 GWHGASIY026812 GWHGASIY026713 GWHGASIY025725 GWHGASIY020193 GWHGASIY008801 GWHGASIY008820 GWHGASIY042867 GWHGASIY001693 GWHGASIY005179 GWHGASIY008538 GWHGASIY010167 GWHGASIY001762 GWHGASIY014514 GWHGASIY008806
GWHGASIY009661 GWHGASIY032305

Identifier: 18.4.6
Parent bin: Protein modification > phosphorylation
Child terms with annotated genes: Protein modification > phosphorylation > AGC protein kinase superfamily > protein kinase (MAST) (2); Protein modification > phosphorylation > AGC protein kinase superfamily > protein kinase (PDK) (1); Protein modification > phosphorylation > AGC protein kinase superfamily > protein kinase (AGC-VI/PKA) (3); Protein modification > phosphorylation > AGC protein kinase superfamily > protein kinase (AGC-VII/NDR) (7); Protein modification > phosphorylation > AGC protein kinase superfamily > protein kinase (AGC-VIII) (27)
